One subsystem of Path2Models BMID000000141709, a genome-scale metabolic model of Brucella abortus (strain 2308): 1 reaction and 1 gene.
The model assigns no subsystems; reactions are grouped by the KEGG pathway of their KEGG reaction, so a group may be only a fragment of its pathway. Arrows are two-way because the pipeline did not curate directions.

reaction | equation | compartment | EC | gene rule | PMID
R05055 | H2O + leukotriene D4 <=> leukotriene E4(1-) + glycine | intracellular | 2.3.2.-, 2.3.2.2, 3.4.13.19, 3.4.14.6 | MetaCyc_GJOQ_2834_MONOMER | -

Subsystem: Arachidonic acid metabolism